Pyridoxine 5'-phosphate biosynthesis in Xanthomonas pisi

Class: Cofactor biosynthesis. Proteins placed by automatic annotation (unreviewed entries).

Sub-pathway: pyridoxine 5'-phosphate from D-erythrose 4-phosphate
Step 3 of 5: phosphoserine transaminase (EC 2.6.1.52). Genes: serC (XpiCFBP4643_03360, A0A2S7D7R5)
  4-(phosphooxy)-L-threonine + 2-oxoglutarate = (R)-3-hydroxy-2-oxo-4-phosphooxybutanoate + L-glutamate [RHEA:16573]
  O-phospho-L-serine + 2-oxoglutarate = 3-phosphooxypyruvate + L-glutamate [RHEA:14329]
Step 4 of 5: 4-hydroxythreonine-4-phosphate dehydrogenase (EC 1.1.1.262). Genes: pdxA (XpiCFBP4643_01590, A0A2S7D8X1)
  4-(phosphooxy)-L-threonine + NAD(+) = 3-amino-2-oxopropyl phosphate + CO2 + NADH [RHEA:32275]
Step 5 of 5: pyridoxine 5'-phosphate synthase (EC 2.6.99.2). Genes: pdxJ (XpiCFBP4643_07345, A0A2S7D583)
  3-amino-2-oxopropyl phosphate + 1-deoxy-D-xylulose 5-phosphate = pyridoxine 5'-phosphate + phosphate + 2 H2O + H(+) [RHEA:15265]
